Organism: Rattus norvegicus (translated from human by orthology)

Regulation collected from pathway and interaction resources:
1. A6HTK6 activates [this gene product] [HPRD, HPRD-phos, SIGNOR; PMID 11741999]
2. Signalling regulators without a cited paper, each activates [this gene product]: Tp63 [Wang]
3. A0A0G2JSI8 regulates transcription of [this gene product] [HTRIdb; PMID 20610535]
4. Sp1 (Transcription factor Sp1) induces transcription of [this gene product] [HTRI, HTRIdb, DoRothEA confidence D; PMID 7646438]
5. Binding partners, no direction known: Mmp2 [HINT, IntAct; PMID 20979576, 33961781]

Target: Col5a1
Identifier: G3V763